AGORA2 Capnocytophaga granulosa ATCC 51502: Reactions with no subsystem
Organism: Capnocytophaga granulosa ATCC 51502
14 reactions and 6 genes.

1. ATP synthase (four protons for one ATP), periplasmatic
   ADP [cytosol] + 4 proton [periplasm] + hydrogenphosphate [cytosol] => ATP [cytosol] + Water [cytosol] + 3 proton [cytosol]

2. Fe2 NAD oxidoreductase
   2 Fe2+ + proton + Nicotinamide adenine dinucleotide <=> 2 Fe3+ + Nicotinamide adenine dinucleotide - reduced  (cytosol)
   Genes: g.32240.CDS.2188
   MetaNetX MNXR7459

3. biomass279
   0.0030965 10-Formyltetrahydrofolate + 0.0030965 2-Demethylmenaquinone 8 + 0.0030965 5-Methyltetrahydrofolate + 0.0030965 acyl carrier protein + 0.025011 Peptidoglycan polymer (n subunits) + 0.0030965 Adenosylcobalamin + 0.42793 L-alanine + 0.0030965 S-Adenosyl-L-methionine + 0.2467 L-arginine + 0.20083 L-asparagine + 0.20083 L-aspartate + 40.1102 ATP + 0.0030965 calcium(2+) + 0.0030965 Chloride + 0.010648 cardiolipin (tetraoctadecanoyl, n-C18:0) + 0.010648 cardiolipin (14-methyl-hexadecanoyl, anteiso-C17) + 0.010648 cardiolipin (15-methyl-hexadecanoyl, iso-C17) + 0.0030965 Coenzyme A + 0.0030965 Co2+ + 0.025011 core oligosaccharide lipid A + 0.084104 CTP + 0.0030965 Cu2+ + 0.076146 L-cysteine + 0.018755 dATP + 0.01329 dCTP + 0.01329 dGTP + DNA replication + 0.02504 dTDP-L-rhamnose + 0.018755 dTTP + 0.0030965 Flavin adenine dinucleotide oxidized + 0.0030965 Fe2+ + 0.0030965 Fe3+ + 0.21909 L-glutamine + 0.21909 L-glutamate + 0.50987 Glycine + 0.0030965 Reduced glutathione + 0.13541 GTP + 35.5403 Water + 0.079264 L-histidine + 0.2418 L-isoleucine + 0.0030965 potassium + 0.02504 KDO(2)-lipid IV(A) with laurate + 0.37539 L-leucine + 0.28544 L-lysine + 0.1278 L-methionine + 0.0030965 magnesium + 0.0030965 Mn2+ + 0.0030965 Menaquinone 8 + 0.0030965 Nicotinamide adenine dinucleotide + 0.0030965 Nicotinamide adenine dinucleotide phosphate + 0.010648 phosphatidylethanolamine (dioctadecanoyl, n-C18:0) + 0.010648 Phosphatidylethanolamine (14-methyl-hexadecanoyl, anteiso-C17) + 0.010648 Phosphatidylethanolamine (15-methyl-hexadecanoyl, iso-C17) + 0.010648 Phosphatidylglycerol (dioctadecanoyl, n-C18:0) + 0.010648 Phosphatidylglycerol (14-methyl-hexadecanoyl, anteiso-C17) + 0.010648 Phosphatidylglycerol (15-methyl-hexadecanoyl, iso-C17) + 0.15452 L-phenylalanine + 0.0030965 Protoheme + 0.18435 L-proline + Protein biosynthesis + 0.0030965 Putrescine + 0.0030965 Pyridoxal 5-phosphate + 0.0030965 Ubiquinone-8 + 0.0030965 Riboflavin + RNA transcription + 0.17946 L-serine + 0.0030965 Siroheme + 0.0030965 sulfate + 0.0030965 Spermidine + 0.0030965 5,6,7,8-Tetrahydrofolate + 0.0030965 Thiamine diphosphate + 0.21107 L-threonine + 0.047202 L-tryptophan + 0.12068 L-tyrosine + 0.025011 Undecaprenyl diphosphate + 0.090832 UTP + 0.35223 L-valine + 0.0030965 Zinc => 0.025011 Peptidoglycan polymer (n-1 subunits) + 40 ADP + 0.0030965 apoprotein + Produced biomass + 0.0030965 Cobinamide + 0.0030965 5,6-Dimethylbenzimidazole + 40 proton + 39.9969 hydrogenphosphate + 0.48461 Diphosphate  (cytosol)

4. flavin reductase (NAD), EC 1.5.1.36, 1.5.1.41
   proton + Nicotinamide adenine dinucleotide - reduced + Riboflavin => Nicotinamide adenine dinucleotide + Reduced riboflavin  (cytosol)
   Genes: g.32240.CDS.858
   MetaNetX MNXR82867

5. NADH dehydrogenase (ubiquinone-8 ), EC 1.6.5.3
   proton + Nicotinamide adenine dinucleotide - reduced + Ubiquinone-8 => Nicotinamide adenine dinucleotide + Ubiquinol-8  (cytosol)
   Genes: g.32240.CDS.2136
   MetaNetX MNXR83430

6. NADH dehydrogenase (demethylmenaquinone-8 & 0 protons), EC 1.6.5.3
   2-Demethylmenaquinone 8 + proton + Nicotinamide adenine dinucleotide - reduced => 2-Demethylmenaquinol 8 + Nicotinamide adenine dinucleotide  (cytosol)
   Genes: g.32240.CDS.2136
   MetaNetX MNXR26765

7. NO-forming nitrite reductase, copper containing (Ubiquinol), periplasmatic
   2 proton [periplasm] + 2 Nitrite [periplasm] + Ubiquinol-8 [cytosol] => 2 Water [periplasm] + 2 Nitric oxide [periplasm] + Ubiquinone-8 [cytosol]

8. Ammonia-forming cytochrome c nitrite reductase, periplasmic (Ubiquinol), periplasmatic
   2 proton [periplasm] + Nitrite [periplasm] + 3 Ubiquinol-8 [cytosol] => 2 Water [periplasm] + Ammonium [periplasm] + 3 Ubiquinone-8 [cytosol]

9. cytochrome-c oxidase (2 protons), EC 1.9.3.1
   2 Ferrocytochrome C + 2 proton + 0.5 O2 => 2 Ferricytochrome c + Water  (cytosol)
   Genes: g.32240.CDS.817 or g.32240.CDS.497 or g.32240.CDS.497
   MetaNetX MNXR68605

10. Cytochrome c nitrite reductase, EC 1.7.2.2
   6 Ferricytochrome c + 2 Water + Ammonium <=> 6 Ferrocytochrome C + 8 proton + Nitrite  (cytosol)
   Genes: g.32240.CDS.707
   MetaNetX MNXR93873

11. Cytochrome oxidase, proton pump (Menaquinol), periplasmatic
   4 proton [cytosol] + Menaquinol 8 [cytosol] + 0.5 O2 [cytosol] => Water [cytosol] + 4 proton [periplasm] + Menaquinone 8 [cytosol]

12. NADH dehydrogenase (menaquinone-8 & 0 protons), EC 1.6.5.3
   proton + Menaquinone 8 + Nicotinamide adenine dinucleotide - reduced => Menaquinol 8 + Nicotinamide adenine dinucleotide  (cytosol)
   Genes: g.32240.CDS.2136
   MetaNetX MNXR83428

13. NO-forming nitrite reductase, copper containing (Menaquinol), periplasmatic
   2 proton [periplasm] + Menaquinol 8 [cytosol] + 2 Nitrite [periplasm] => 2 Water [periplasm] + Menaquinone 8 [cytosol] + 2 Nitric oxide [periplasm]

14. Ammonia-forming cytochrome c nitrite reductase, periplasmic (Menaquinol), periplasmatic
   2 proton [periplasm] + 3 Menaquinol 8 [cytosol] + Nitrite [periplasm] => 2 Water [periplasm] + 3 Menaquinone 8 [cytosol] + Ammonium [periplasm]